Chorismate biosynthesis in Luteimonas marina

Class: Metabolic intermediate biosynthesis. Proteins placed by automatic annotation (unreviewed entries).

Sub-pathway: chorismate from D-erythrose 4-phosphate and phosphoenolpyruvate
Step 2 of 7: 3-dehydroquinate synthase (EC 4.2.3.4). Genes: aroB (FQY83_07460, A0A5C5U6X4)
  7-phospho-2-dehydro-3-deoxy-D-arabino-heptonate = 3-dehydroquinate + phosphate [RHEA:21968]
Step 3 of 7: 3-dehydroquinate dehydratase (EC 4.2.1.10). Genes: aroQ (FQY83_06220, A0A5C5U9L8)
  3-dehydroquinate = 3-dehydroshikimate + H2O [RHEA:21096]
Step 4 of 7: shikimate dehydrogenase (NADP(+)) (EC 1.1.1.25). Genes: aroE (FQY83_05525, A0A5C5U9D9)
  shikimate + NADP(+) = 3-dehydroshikimate + NADPH + H(+) [RHEA:17737]
Step 5 of 7: shikimate kinase (EC 2.7.1.71). Genes: aroK (FQY83_07465, A0A5C5U3Y7)
  shikimate + ATP = 3-phosphoshikimate + ADP + H(+) [RHEA:13121]
Step 6 of 7: 3-phosphoshikimate 1-carboxyvinyltransferase (EC 2.5.1.19). Genes: aroA (FQY83_02080, A0A5C5UAR4)
  3-phosphoshikimate + phosphoenolpyruvate = 5-O-(1-carboxyvinyl)-3-phosphoshikimate + phosphate [RHEA:21256]
Step 7 of 7: chorismate synthase (EC 4.2.3.5). Genes: aroC (FQY83_00855, A0A5C5UB50)
  5-O-(1-carboxyvinyl)-3-phosphoshikimate = chorismate + phosphate [RHEA:21020]
